Organism: Afifella marina DSM 2698. Proteins placed by automatic annotation (unreviewed entries).

Sub-pathway: GMP from guanine
Step 1 of 1: hypoxanthine phosphoribosyltransferase (EC 2.4.2.8); xanthine phosphoribosyltransferase (EC 2.4.2.22). Genes: gpt (SAMN03080610_03494, A0A1G5P8Z1)
  GMP + diphosphate = guanine + 5-phospho-alpha-D-ribose 1-diphosphate [RHEA:25424]
  IMP + diphosphate = hypoxanthine + 5-phospho-alpha-D-ribose 1-diphosphate [RHEA:17973]
  XMP + diphosphate = xanthine + 5-phospho-alpha-D-ribose 1-diphosphate [RHEA:10800]

Pathway: GMP biosynthesis via salvage pathway (purine metabolism) in Afifella marina DSM 2698.
